Chorismate biosynthesis in Nocardioides jishulii

Class: Metabolic intermediate biosynthesis. Proteins placed by automatic annotation (unreviewed entries).

Sub-pathway: chorismate from D-erythrose 4-phosphate and phosphoenolpyruvate
Step 1 of 7: 3-deoxy-7-phosphoheptulonate synthase (EC 2.5.1.54). Genes: FC770_12780 (A0A4U2YP88)
  D-erythrose 4-phosphate + phosphoenolpyruvate + H2O = 7-phospho-2-dehydro-3-deoxy-D-arabino-heptonate + phosphate [RHEA:14717]
Step 2 of 7: 3-dehydroquinate synthase (EC 4.2.3.4). Genes: aroB (FC770_07555, A0A4U2YM04)
  7-phospho-2-dehydro-3-deoxy-D-arabino-heptonate = 3-dehydroquinate + phosphate [RHEA:21968]
Step 3 of 7: 3-dehydroquinate dehydratase (EC 4.2.1.10). Genes: aroQ (FC770_07560, A0A4U2YMS5)
  3-dehydroquinate = 3-dehydroshikimate + H2O [RHEA:21096]
Step 5 of 7: shikimate kinase (EC 2.7.1.71). Genes: aroK (FC770_07550, A0A4U2YM44)
  shikimate + ATP = 3-phosphoshikimate + ADP + H(+) [RHEA:13121]
Step 6 of 7: 3-phosphoshikimate 1-carboxyvinyltransferase (EC 2.5.1.19). Genes: aroA (FC770_14760, A0A4U2YLZ0)
  3-phosphoshikimate + phosphoenolpyruvate = 5-O-(1-carboxyvinyl)-3-phosphoshikimate + phosphate [RHEA:21256]
Step 7 of 7: chorismate synthase (EC 4.2.3.5). Genes: aroC (FC770_07545, A0A4U2YM02)
  5-O-(1-carboxyvinyl)-3-phosphoshikimate = chorismate + phosphate [RHEA:21020]
